KBase model GCF_000069025.1: Glycine, serine and threonine metabolism
Organism: Halobacterium salinarum R1
16 reactions and 21 genes.
The model file names no subsystems; reactions are grouped by the subsystem or pathway that their identifiers have in BiGG, VMH, KEGG or MetaCyc, so a group may be only a fragment of its pathway.

1. ATP:L-aspartate 4-phosphotransferase (rxn00337_c0), EC 2.7.2.4
   ATP + L-Aspartate <=> ADP + 4-Phospho-L-aspartate  (cytosol)
   Genes: OE_RS09280

2. L-Aspartate-4-semialdehyde:NADP+ oxidoreductase (phosphorylating) (rxn01643_c0), EC 1.2.1.11
   NADPH + H+ + 4-Phospho-L-aspartate => NADP + Phosphate + L-Aspartate4-semialdehyde  (cytosol)
   Genes: asd [OE_RS05590]

3. L-Homoserine:NAD+ oxidoreductase (rxn01301_c0), EC 1.1.1.3
   NAD + L-Homoserine <=> NADH + H+ + L-Aspartate4-semialdehyde  (cytosol)
   Genes: OE_RS10370

4. L-Homoserine:NADP+ oxidoreductase (rxn01302_c0), EC 1.1.1.3
   NADP + L-Homoserine <=> NADPH + H+ + L-Aspartate4-semialdehyde  (cytosol)
   Genes: OE_RS10370

5. ATP:L-homoserine O-phosphotransferase (rxn01300_c0), EC 2.7.1.39
   ATP + L-Homoserine <=> ADP + H+ + O-Phospho-L-homoserine  (cytosol)
   Genes: OE_RS06945

6. O-phospho-L-homoserine phosphate-lyase (adding water;L-threonine-forming) (rxn01069_c0), EC 4.2.3.1, 4.2.99.2
   H2O + O-Phospho-L-homoserine => Phosphate + L-Threonine  (cytosol)
   Genes: OE_RS02105 and thrC [OE_RS09490] and OE_RS08145

7. L-threonine ammonia-lyase (2-oxobutanoate-forming) (rxn00737_c0), EC 4.3.1.19
   L-Threonine => NH3 + 2-Oxobutyrate  (cytosol)
   Genes: ilvA [OE_RS08115]

8. L-threonine acetaldehyde-lyase (glycine-forming) (rxn00541_c0), EC 4.1.2.5
   L-Threonine => Glycine + Acetaldehyde  (cytosol)

9. 5,10-Methylenetetrahydrofolate:glycine hydroxymethyltransferase (rxn00692_c0), EC 2.1.2.1
   H2O + Glycine + 5-10-Methylenetetrahydrofolate <=> L-Serine + Tetrahydrofolate  (cytosol)
   Genes: glyA [OE_RS05520]

10. L-serine hydro-lyase [adding 1-C-(indol-3-yl)glycerol 3-phosphate; L-tryptophan and glyceraldehyde-3-phosphate-forming] (rxn01964_c0), EC 4.2.1.20
   L-Serine + Indoleglycerol phosphate => H2O + L-Tryptophan + Glyceraldehyde3-phosphate  (cytosol)
   Genes: trpB [OE_RS01200] and trpA [OE_RS01205]

11. S-aminomethyldihydrolipoylprotein:(6S)-tetrahydrofolate aminomethyltransferase (ammonia-forming) (rxn06600_c0), EC 2.1.2.10
   Tetrahydrofolate + S-Aminomethyldihydrolipoylprotein => NH3 + 5-10-Methylenetetrahydrofolate + Dihydrolipolprotein  (cytosol)
   Genes: gcvT [OE_RS06215] and gcvH [OE_RS06210]

12. dihydrolipoylprotein:NAD+ oxidoreductase (rxn06493_c0), EC 1.8.1.4
   NAD + Dihydrolipolprotein <=> NADH + H+ + Lipoylprotein  (cytosol)
   Genes: lpdA [OE_RS08635] or gcvH [OE_RS06210] or (gcvPB [OE_RS06200] and gcvPA [OE_RS06205] and gcvH [OE_RS06210])

13. glycine:lipoylprotein oxidoreductase (decarboxylating and acceptor-aminomethylating) (rxn06377_c0), EC 1.4.4.2
   Glycine + H+ + Lipoylprotein => CO2 + S-Aminomethyldihydrolipoylprotein  (cytosol)
   Genes: gcvPB [OE_RS06200] or gcvPA [OE_RS06205]

14. O-phospho-L-serine phosphohydrolase (rxn00420_c0), EC 3.1.3.3
   H2O + phosphoserine => Phosphate + L-Serine  (cytosol)
   Genes: OE_RS01530 and serB [OE_RS09470]

15. 3-Phospho-D-glycerate:NAD+ 2-oxidoreductase (rxn01101_c0), EC 1.1.1.95
   NAD + 3-Phosphoglycerate <=> NADH + H+ + 3-Phosphonooxypyruvate  (cytosol)
   Genes: serA [OE_RS09475] and OE_RS05595

16. L-cystathionine cysteine-lyase (deaminating; 2-oxobutanoate-forming) (rxn00742_c0), EC 4.4.1.1
   H2O + Cystathionine => NH3 + L-Cysteine + 2-Oxobutyrate  (cytosol)
   Genes: OE_RS04565

Genes: lpdA, gcvH, gcvPB, gcvPA, OE_RS09280, glyA, OE_RS10370, asd, ilvA, OE_RS06945, OE_RS01530, serB, OE_RS02105, thrC, OE_RS08145, serA, OE_RS05595, gcvT, OE_RS04565, trpB, trpA